EMBL GEMs Streptomyces lincolnensis NRRL 2936: Oxidative Phosphorylation
Organism: Streptomyces lincolnensis NRRL 2936
20 reactions and 33 genes.
The model file names no subsystems; reactions are grouped by the subsystem or pathway that their identifiers have in BiGG, VMH, KEGG or MetaCyc, so a group may be only a fragment of its pathway.

1. Formate dehydrogenase (quinone-8: 2 protons), EC 1.2.2.1
   Formate [cytosol] + 3 H+ [cytosol] + Ubiquinone-8 [cytosol] -> CO2 [cytosol] + Ubiquinol-8 [cytosol] + 2 H+ [extracellular space]
   Genes: SLINC_RS36995

2. Glycerol-3-phosphate dehydrogenase (ubiquinone-8)
   Glycerol 3-phosphate + Ubiquinone-8 -> Dihydroxyacetone phosphate + Ubiquinol-8  (cytosol)
   Genes: SLINC_RS09945

3. Glycerol-3-phosphate dehydrogenase (menaquinone-8)
   Glycerol 3-phosphate + Menaquinone 8 -> Dihydroxyacetone phosphate + Menaquinol 8  (cytosol)
   Genes: SLINC_RS09945

4. Glycerol-3-phosphate dehydrogenase (demethylmenaquinone-8), EC 1.1.99.5
   2-Demethylmenaquinone 8 + Glycerol 3-phosphate -> 2-Demethylmenaquinol 8 + Dihydroxyacetone phosphate  (cytosol)
   Genes: SLINC_RS09945

5. Glucose dehydrogenase (ubiquinone-8 as acceptor) (periplasm)
   Ubiquinone-8 [cytosol] + D-Glucose [periplasm] + H2O [periplasm] -> Ubiquinol-8 [cytosol] + D-Gluconate [periplasm] + H+ [periplasm]
   Genes: WP_067425402.1 or WP_079164828.1

6. L-Lactate dehydrogenase (ubiquinone), EC 1.1.2.3
   L-Lactate + Ubiquinone-8 -> Pyruvate + Ubiquinol-8  (cytosol)
   Genes: SLINC_RS40840 or (SLINC_RS40370 and SLINC_RS40375 and SLINC_RS40380) or (SLINC_RS40375 and SLINC_RS40380 and SLINC_RS50210)

7. Pyruvate oxidase
   H2O + Pyruvate + Ubiquinone-8 -> Acetate + CO2 + Ubiquinol-8  (cytosol)
   Genes: SLINC_RS43210

8. L-Lactate dehydrogenase (menaquinone), EC 1.1.2.3
   L-Lactate + Menaquinone 8 -> Menaquinol 8 + Pyruvate  (cytosol)
   Genes: SLINC_RS40840 or (SLINC_RS40370 and SLINC_RS40375 and SLINC_RS40380) or (SLINC_RS40375 and SLINC_RS40380 and SLINC_RS50210)

9. NADH dehydrogenase (menaquinone-8 & 0 protons)
   H+ + Menaquinone 8 + NADH -> Menaquinol 8 + NAD+  (cytosol)
   Genes: SLINC_RS01075 or SLINC_RS01545

10. NADH dehydrogenase (ubiquinone-8 )
   H+ + NADH + Ubiquinone-8 -> NAD+ + Ubiquinol-8  (cytosol)
   Genes: SLINC_RS01075 or SLINC_RS01545 or SLINC_RS36105

11. NADH dehydrogenase (demethylmenaquinone-8 & 0 protons)
   2-Demethylmenaquinone 8 + H+ + NADH -> 2-Demethylmenaquinol 8 + NAD+  (cytosol)
   Genes: SLINC_RS01075 or SLINC_RS01545

12. NADPH Quinone Reductase (Ubiquinone-8)
   H+ + NADPH + Ubiquinone-8 -> NADP+ + Ubiquinol-8  (cytosol)
   Genes: SLINC_RS40670 or SLINC_RS42190 or SLINC_RS24815

13. NADPH Quinone Reductase (Menaquinone-8)
   H+ + Menaquinone 8 + NADPH -> Menaquinol 8 + NADP+  (cytosol)
   Genes: SLINC_RS24815

14. NADPH Quinone Reductase (2-Demethylmenaquinone-8)
   2-Demethylmenaquinone 8 + H+ + NADPH -> 2-Demethylmenaquinol 8 + NADP+  (cytosol)
   Genes: SLINC_RS24815

15. NAD transhydrogenase, EC 1.6.1.3
   NAD+ + NADPH -> NADH + NADP+  (cytosol)
   Genes: sthA

16. Nitrite Reductase (NADH), EC 1.7.1.4
   5 H+ + 3 NADH + Nitrite -> 2 H2O + 3 NAD+ + Ammonium  (cytosol)
   Genes: nirB and nirD and SLINC_RS35005

17. QRr
   H+ + NADPH + Ubiquinone -> NADP+ + Ubiquinol  (cytosol)
   Genes: SLINC_RS22945

18. Thioredoxin reductase (NADPH), EC 1.8.1.9
   H+ + NADPH + Oxidized thioredoxin -> NADP+ + Reduced thioredoxin  (cytosol)
   Genes: SLINC_RS02560 or SLINC_RS19240 or trxB or trxA or SLINC_RS07255

19. CYO1a
   2 H+ [cytosol] + 2 Ferricytochrome c [cytosol] + Ubiquinol [cytosol] -> 2 H+ [extracellular space] + 2 Ferrocytochrome c C42H53FeN8O6S2 [cytosol] + Ubiquinone [cytosol]
   Genes: qcrB and qcrA and qcrC

20. CYO1b
   0.5 O2 + 2 Ferrocytochrome c C42H53FeN8O6S2 -> H2O + 2 Ferricytochrome c  (cytosol)
   Genes: SLINC_RS11785 and ctaE and ctaD and ctaC

Genes: qcrB, qcrA, qcrC, SLINC_RS11785, ctaE, ctaD, ctaC, SLINC_RS36995, SLINC_RS09945, WP_067425402.1, WP_079164828.1, SLINC_RS40840, SLINC_RS40370, SLINC_RS40375, SLINC_RS40380, SLINC_RS50210, SLINC_RS01075, SLINC_RS01545, SLINC_RS36105, SLINC_RS40670, SLINC_RS42190, SLINC_RS24815, sthA, nirB, nirD, SLINC_RS35005, SLINC_RS43210, SLINC_RS22945, SLINC_RS02560, SLINC_RS19240, trxB, trxA, SLINC_RS07255